Tetrahydrofolate biosynthesis in Companilactobacillus pabuli

Class: Cofactor biosynthesis. Proteins placed by automatic annotation (unreviewed entries).

Sub-pathway: 5,6,7,8-tetrahydrofolate from 7,8-dihydrofolate
Step 1 of 1: dihydrofolate reductase (EC 1.5.1.3). Genes: G6534_04730 (A0A7L7KVY9)
  (6S)-5,6,7,8-tetrahydrofolate + NADP(+) = 7,8-dihydrofolate + NADPH + H(+) [RHEA:15009]
